Organism: Sanguibacteroides justesenii. Proteins placed by automatic annotation (unreviewed entries).

Sub-pathway: (S)-tetrahydrodipicolinate from L-aspartate
Step 1 of 4: aspartate kinase (EC 2.7.2.4). Genes: BA92_09105 (A0A0C3NE23)
  L-aspartate + ATP = 4-phospho-L-aspartate + ADP [RHEA:23776]
Step 2 of 4: aspartate-semialdehyde dehydrogenase (EC 1.2.1.11). Genes: asd (BA92_08720, A0A0C3R4E3)
  L-aspartate 4-semialdehyde + phosphate + NADP(+) = 4-phospho-L-aspartate + NADPH + H(+) [RHEA:24284]
Step 3 of 4: 4-hydroxy-tetrahydrodipicolinate synthase (EC 4.3.3.7). Genes: dapA (BA92_01320, A0A0C3MIN9)
  L-aspartate 4-semialdehyde + pyruvate = (2S,4S)-4-hydroxy-2,3,4,5-tetrahydrodipicolinate + H2O + H(+) [RHEA:34171]
Step 4 of 4: 4-hydroxy-tetrahydrodipicolinate reductase (EC 1.17.1.8). Genes: dapB (BA92_12075, A0A0C3RD56)
  (S)-2,3,4,5-tetrahydrodipicolinate + NADP(+) + H2O = (2S,4S)-4-hydroxy-2,3,4,5-tetrahydrodipicolinate + NADPH + H(+) [RHEA:35331]
  (S)-2,3,4,5-tetrahydrodipicolinate + NAD(+) + H2O = (2S,4S)-4-hydroxy-2,3,4,5-tetrahydrodipicolinate + NADH + H(+) [RHEA:35323]

Sub-pathway: DL-2,6-diaminopimelate from (S)-tetrahydrodipicolinate
Step 1 of 1: diaminopimelate dehydrogenase (EC 1.4.1.16). Genes: BA92_10240 (A0A0C3R4V0)
  meso-2,6-diaminopimelate + NADP(+) + H2O = (S)-2-amino-6-oxoheptanedioate + NH4(+) + NADPH + H(+) [RHEA:13561]

Pathway: L-lysine biosynthesis via DAP pathway (amino-acid biosynthesis) in Sanguibacteroides justesenii.
